MapMan bin: Amino acid metabolism > amino acid racemization > PLP-independent amino acid racemase
Species: Prasinoderma coloniale
Database: MapMan bin assignment (PLAZA 5.0)
Identifier: 4.3.2
Parent bin: Amino acid metabolism > amino acid racemization

Genes assigned to this bin (2):
- PRCOL_00002842
- PRCOL_00002913
